Nicotinate and nicotinamide metabolism - Pyramidobacter piscolens
KEGG pathway ppio00760
Organism: Pyramidobacter piscolens (Prokaryotes > Bacteria > Synergistota > Pyramidobacter)
Genes are placed on KEGG's reference pathway by orthology. The organism may not use every step.
Class: Metabolism > Metabolism of cofactors and vitamins

[Reactions]
- Nicotinate D-ribonucleotide <=> Deamino-NAD+. ATP + Nicotinate D-ribonucleotide <=> Diphosphate + Deamino-NAD+ (R03005, EC 2.7.7.18). Catalysed by nicotinate-nucleotide adenylyltransferase: nadD (CE91St28_17060).
- Deamino-NAD+ => NAD+. ATP + Deamino-NAD+ + Ammonia <=> AMP + Diphosphate + NAD+ (R00189, EC 6.3.1.5). Catalysed by NAD+ synthase: nadE (CE91St28_13510).
- (2R,3S)-2,3-Dimethylmalate <=> Propanoate + Pyruvate (R01355, EC 4.1.3.32). Catalysed by 2,3-dimethylmalate lyase: CE91St28_16560.
- Nicotinate D-ribonucleotide <=> Nicotinate. Nicotinate D-ribonucleotide + Diphosphate + ADP + Orthophosphate <=> Nicotinate + 5-Phospho-alpha-D-ribose 1-diphosphate + ATP + H2O + H+ (R01724, EC 6.3.4.21). Catalysed by nicotinate phosphoribosyltransferase: CE91St28_17700.
- Nicotinate D-ribonucleotide => Nicotinate D-ribonucleoside. Nicotinate D-ribonucleotide + H2O <=> Nicotinate D-ribonucleoside + Orthophosphate (R03346, EC 3.1.3.5). Catalysed by 5'-nucleotidase / UDP-sugar diphosphatase: CE91St28_09520.
- Nicotinate D-ribonucleoside <=> Nicotinate. Nicotinate D-ribonucleoside + Orthophosphate <=> Nicotinate + alpha-D-Ribose 1-phosphate + H+ (R02295, EC 2.4.2.1). Catalysed by purine-nucleoside phosphorylase: CE91St28_08980.
- Deamino-NAD+ => Nicotinate D-ribonucleotide. Deamino-NAD+ + H2O <=> AMP + Nicotinate D-ribonucleotide (R03004, EC 3.6.1.22, 3.6.1.9). Catalysed by NAD+ diphosphatase: CE91St28_02490; nucleoside triphosphate diphosphatase: CE91St28_17390.
- Nicotinamide => Nicotinate. Nicotinamide + H2O <=> Nicotinate + Ammonia (R01268, EC 3.5.1.19). Catalysed by nicotinamidase/pyrazinamidase: CE91St28_17550.
- NAD+ => Nicotinamide D-ribonucleotide. NAD+ + H2O <=> AMP + Nicotinamide D-ribonucleotide (R00103, EC 3.6.1.22, 3.6.1.9). Catalysed by NAD+ diphosphatase: CE91St28_02490; nucleoside triphosphate diphosphatase: CE91St28_17390.
- Nicotinamide D-ribonucleotide <=> NAD+. ATP + Nicotinamide D-ribonucleotide <=> Diphosphate + NAD+ (R00137, EC 2.7.7.18). Catalysed by nicotinate-nucleotide adenylyltransferase: nadD.
- NAD+ => NADP+. ATP + NAD+ <=> ADP + NADP+ (R00104, EC 2.7.1.23). Catalysed by NAD+ kinase: nadK (CE91St28_13660).
- NAD+ => Nicotinamide. NAD+ + Histone N6-acetyl-L-lysine + H2O <=> Nicotinamide + Histone-L-lysine + O-Acetyl-ADP-ribose + H+ (R10633, EC 2.3.1.286). Catalysed by NAD-dependent protein deacetylase/lipoamidase: CE91St28_09460.
- NAD+ => Nicotinamide. NAD+ + Protein N6-acetyl-L-lysine + H2O <=> Nicotinamide + Protein lysine + O-Acetyl-ADP-ribose + H+ (R10634, EC 2.3.1.286). Catalysed by NAD-dependent protein deacetylase/lipoamidase: CE91St28_09460.
- Nicotinamide D-ribonucleotide => Nicotinate D-ribonucleotide. Nicotinamide D-ribonucleotide + H2O <=> Nicotinate D-ribonucleotide + Ammonia (R02322, EC 3.5.1.42). Catalysed by nicotinamide-nucleotide amidase: CE91St28_00480.
- Nicotinamide D-ribonucleotide => Nicotinamide-beta-riboside. Nicotinamide D-ribonucleotide + H2O <=> Nicotinamide-beta-riboside + Orthophosphate (R02323, EC 3.1.3.5). Catalysed by 5'-nucleotidase / UDP-sugar diphosphatase: CE91St28_09520.
- Nicotinamide-beta-riboside <=> Nicotinamide. Nicotinamide-beta-riboside + Orthophosphate <=> Nicotinamide + alpha-D-Ribose 1-phosphate (R02294, EC 2.4.2.1). Catalysed by purine-nucleoside phosphorylase: CE91St28_08980.
